L-kynurenine degradation in Massilia yuzhufengensis

Class: Amino-acid degradation. Proteins placed by automatic annotation (unreviewed entries).

Sub-pathway: L-alanine and anthranilate from L-kynurenine
Step 1 of 1: kynureninase (EC 3.7.1.3). Genes: kynU (SAMN05216204_12587, A0A1I1SGV1)
  3-hydroxy-L-kynurenine + H2O = 3-hydroxyanthranilate + L-alanine + H(+) [RHEA:25143]
  L-kynurenine + H2O = anthranilate + L-alanine + H(+) [RHEA:16813]
